Organism: Capsicum annuum
Source: MapMan bin assignment (PLAZA 5.0)

Genes assigned to this bin (1):
- CAN.G107.3

MapMan bin: Phytohormone action > signalling peptides > NCRP (non-cysteine-rich-peptide) category > CIF-peptide activity > TWS-precursor polypeptide (TWS1)
Identifier: 11.10.1.4.1
Parent bin: Phytohormone action > signalling peptides > NCRP (non-cysteine-rich-peptide) category > CIF-peptide activity
